Virion - Lassa virus and SFTS virus - Chiloscyllium plagiosum (whitespotted bambooshark)
KEGG pathway cpla03273
Organism: Chiloscyllium plagiosum (whitespotted bambooshark) (Eukaryotes > Animals > other Vertebrates > Cartilaginous fishes)
Projected from a reference pathway through KEGG orthologs, so not all of it need apply to this organism.
Class: Genetic Information Processing > Information processing in viruses

Genes
dag1 (122559152): dystroglycan [K06265]
lamp1a (122554879): lysosome-associated membrane glycoprotein 1a [K06528]
lamp2 (122557282): lysosome-associated membrane glycoprotein 2 isoform X1 [K06528]
122552159: CD209 antigen-like protein C [K06563]
122552434: CD209 antigen-like protein C isoform X1 [K06563]
122552439: CD209 antigen-like protein C [K06563]
122552440: CD209 antigen-like protein C [K06563]
122551427: neuropilin-2-like isoform X1 [K06819]
122542322: myosin heavy chain 9/10/11/14 [K10352]
122560464: myosin heavy chain 9/10/11/14 [K10352]
122562058: myosin heavy chain 9/10/11/14 [K10352]
122550511: protocadherin-9 isoform X1 [K16498]
pcdh11 (122557145): protocadherin-11 X-linked isoform X1 [K16498]
